D-gluconate degradation in Aspergillus tubingensis CBS 134.48

Class: Carbohydrate acid metabolism. Proteins placed by automatic annotation (unreviewed entries).

Member: gluconokinase (EC 2.7.1.12). Genes: ASPTUDRAFT_152362 (A0A1L9MUM8), ASPTUDRAFT_27786 (A0A1L9NBY6), ASPTUDRAFT_207137 (A0A1L9NDY8)
  D-gluconate + ATP = 6-phospho-D-gluconate + ADP + H(+) [RHEA:19433]
